Pathway: Sulfur relay system - Pseudopropionibacterium propionicum
KEGG pathway ppc04122
Organism: Pseudopropionibacterium propionicum (Prokaryotes > Bacteria > Actinomycetota > Arachnia)
The steps and any description are KEGG's general ones. This genome's genes are matched to them by orthology.
Class: Genetic Information Processing > Folding, sorting and degradation

Interactions and regulation (reference wiring, genes placed by orthology):
HMPREF9154_1703 [iscS] activates HMPREF9154_1600 [TST].
HMPREF9154_0796 [moaD] binds HMPREF9154_0792 [moeB].
HMPREF9154_0796 [moaD] activates moaE.
HMPREF9154_1703 [iscS] activates HMPREF9154_0792 [moeB].

Genes:
HMPREF9154_1703: aminotransferase, class V [K04487; EC 2.8.1.7]
HMPREF9154_1600: rhodanese-like protein [K01011; EC 2.8.1.1, 2.8.1.2]
trmU (HMPREF9154_1702): tRNA (5-methylaminomethyl-2-thiouridylate)-methyltransferase [K00566; EC 2.8.1.13]
moaE (HMPREF9154_0823): molybdopterin converting factor, subunit 2 [K03635; EC 2.8.1.12]
moaA (HMPREF9154_0821): molybdenum cofactor biosynthesis protein A [K03639; EC 4.1.99.22]
HMPREF9154_0796: ThiS family protein [K03636]
HMPREF9154_0792: ThiF family protein [K21029; EC 2.7.7.80]
moaC (HMPREF9154_0794): molybdenum cofactor biosynthesis protein C [K03637; EC 4.6.1.17]
